Organism: Mus musculus (translated from human by orthology)

Regulation collected from pathway and interaction resources:
Binding partners, no direction known: Edar [HINT, HPRD, KEGG; PMID 11882293, 20222921]; Traf2 [HINT, InnateDB; PMID 11882293]; Traf6 [HINT, KEGG; PMID 22924441]

Target: Edaradd
Identifier: Q5D0F1